# L484_018421 targets

Organism: Morus notabilis
Source: PlantRegMap
Method: promoter motif matches that lie in conserved elements or pass the FunTFBS conservation filter

Targets with a functional binding site (FunTFBS) (62):
hypothetical, L484_001669, L484_001731, L484_001808, L484_004971, L484_004974, L484_004976, L484_005572, L484_005583, L484_005601, L484_005942, L484_006656, L484_007274, L484_009193, L484_009391, L484_010316, L484_011248, L484_011473, L484_011575, L484_011892, L484_011893, L484_012390, L484_012463, L484_012928, L484_013065,
L484_013087, L484_013387, L484_013705, L484_013749, L484_014100, L484_014611, L484_014612, L484_015039, L484_016001, L484_016313, L484_016375, L484_016510, L484_017075, L484_017105, L484_017210, L484_017470, L484_017709, L484_017982, L484_018393, L484_019689, L484_020412, L484_020413, L484_021343, L484_021796, L484_021831,
L484_021961, L484_022841, L484_022964, L484_024859, L484_025393, L484_025671, L484_025884, L484_026126, L484_026337, L484_027071, L484_027642, L484_027785

Targets with a motif in a conserved element (613):
L484_015319, L484_001213, L484_004465, L484_013392, L484_002449, L484_007083, L484_009562, L484_028048, L484_025665, L484_011360, L484_005552, L484_009281, L484_027043, L484_008386, L484_026875, L484_015486, L484_013371, L484_023225, L484_006584, L484_010706, L484_006180, L484_017037, L484_024751, L484_001155, L484_017580,
L484_017727, L484_018576, L484_005036, L484_014509, L484_022051, L484_004696, L484_010829, L484_014174, L484_016931, L484_005867, L484_025286, L484_002829, L484_002381, L484_015933, L484_019418, L484_021891, L484_025524, L484_014340, L484_002499, L484_009442, L484_012556, L484_006586, L484_008585, L484_003791, L484_012906,
L484_005900, L484_021990, L484_017745, L484_003807, L484_026530, L484_005308, L484_007868, L484_027048, L484_018599, L484_014547, L484_021724, L484_006668, L484_026846, L484_008290, L484_022473, L484_008133, L484_005910, L484_027106, L484_001880, L484_008053, L484_008168, L484_007021, L484_003735, L484_006237, L484_016540,
L484_013051, L484_024049, L484_025874, L484_012036, L484_022610, L484_008434, L484_010770, L484_019521, L484_021190, L484_012161, L484_022487, L484_008019, L484_008670, L484_012841, L484_015412, L484_003379, L484_008360, L484_014815, L484_012281, L484_005927, L484_025980, L484_002296, L484_004946, L484_021061, L484_022446,
L484_026766, L484_004506, L484_027852, L484_001353, L484_027735, L484_005082, L484_003412, L484_019507, L484_026651, L484_005579, L484_018318, L484_024374, L484_020823, L484_006111, L484_002754, L484_007672, L484_018619, L484_015015, L484_003806, L484_003446, L484_006832, L484_024279, L484_022857, L484_006383, L484_027529,
L484_014464, L484_010880, L484_002323, L484_008107, L484_001240, L484_012458, L484_023998, L484_010416, L484_025603, L484_007453, L484_028074, L484_012020, L484_002935, L484_016915, L484_014482, L484_017400, L484_011907, L484_001715, L484_008694, L484_009615, L484_020575, L484_009752, L484_009911, L484_027044, L484_004857,
L484_012842, L484_007799, L484_001722, L484_008502, L484_015502, L484_003462, L484_024297, L484_022281, L484_003930, L484_016034, L484_017888, L484_006189, L484_014126, L484_026638, L484_018228, L484_010030, L484_022832, L484_025712, L484_010828, L484_016752, L484_024076, L484_025691, L484_024535, L484_007894, L484_002225,
L484_004916, L484_004599, L484_025508, L484_011989, L484_019488, L484_017268, L484_027200, L484_005138, L484_005172, L484_006680, L484_003557, L484_007341, L484_025090, L484_002781, L484_022581, L484_016785, L484_001886, L484_018052, L484_016695, L484_015128, L484_012086, L484_011098, L484_015610, L484_004162, L484_001658,
L484_024254, L484_009715, L484_000754, L484_001892, L484_026775, L484_012099, L484_022997, L484_011562, L484_024862, L484_026088, L484_000662, L484_013620, L484_004823, L484_018075, L484_003956, L484_006825, L484_024357, L484_003515, L484_019696, L484_009011, L484_010807, L484_025437, L484_009090, L484_014810, L484_007401,
L484_005580, L484_024296, L484_027110, L484_025022, L484_004705, L484_022675, L484_008527, L484_012248, L484_017365, L484_013615, L484_013919, L484_017211, L484_012764, L484_003255, L484_002555, L484_008937, L484_001285, L484_024401, L484_017548, L484_023080, L484_014331, L484_004410, L484_007218, L484_002343, L484_026193,
L484_026450, L484_009682, L484_023156, L484_013654, L484_008541, L484_000914, L484_023280, L484_010512, L484_007826, L484_013008, L484_025464, L484_020825, L484_009966, L484_006813, L484_022189, L484_010560, L484_002040, L484_016119, L484_020997, L484_025860, L484_001606, L484_022414, L484_018210, L484_013138, L484_005255,
L484_017882, L484_011050, L484_013569, L484_010711, L484_016500, L484_016255, L484_019432, L484_017710, L484_002689, L484_009165, L484_008419, L484_012280, L484_014940, L484_020322, CDPK-related, L484_003849, L484_022084, L484_006074, L484_018041, L484_021397, L484_014683, L484_004272, L484_005779, L484_002606, L484_010131,
L484_017285, L484_009070, L484_020215, L484_009411, L484_006986, L484_017202, L484_021578, L484_008512, L484_007686, L484_006183, L484_018450, L484_027496, L484_019554, L484_003820, L484_001967, L484_019644, L484_009012, L484_004652, L484_006817, L484_007155, L484_023472, L484_020171, L484_013758, L484_005755, L484_011117,
L484_012432, L484_024784, L484_006589, L484_018740, L484_022502, L484_011116, L484_022165, L484_024669, L484_018596, L484_002045, L484_011957, L484_010934, L484_010231, L484_026566, L484_017620, L484_007261, L484_026456, L484_002454, L484_012782, L484_004452, L484_014204, L484_011145, L484_026442, L484_027829, L484_005185,
L484_010345, L484_012457, L484_018722, L484_013106, L484_023924, L484_027141, L484_011326, L484_004896, L484_021287, L484_004451, L484_022758, L484_022173, L484_007816, L484_003383, L484_010779, L484_006366, L484_009952, L484_002226, L484_014523, L484_024988, L484_005600, L484_001081, L484_009560, L484_008542, L484_015153,
L484_010321, L484_001863, L484_019004, L484_008574, L484_006665, L484_020882, L484_007721, L484_015442, L484_013447, L484_012778, L484_024240, L484_010707, SKP1-like, L484_010091, L484_005198, L484_020081, L484_014948, L484_010396, L484_011578, L484_001846, L484_018485, L484_022143, L484_024883, L484_025555, L484_019723,
L484_011308, L484_006700, L484_009089, L484_024922, L484_007273, L484_011372, L484_005266, L484_000651, L484_008068, L484_012197, L484_027132, L484_023806, L484_004675, L484_006401, L484_007440, L484_027196, L484_008908, L484_021128, L484_026230, L484_007459, L484_009964, L484_022431, L484_002240, L484_022495, L484_013402,
L484_013868, L484_027274, L484_011592, L484_010403, L484_008387, L484_023229, L484_007065, L484_012428, L484_005760, L484_002891, L484_008658, L484_012108, L484_017178, L484_002890, L484_012829, L484_025449, L484_010402, L484_011325, L484_003761, L484_009370, L484_024878, L484_015758, L484_012012, L484_004464, L484_007125,
L484_019462, L484_018724, L484_006217, L484_005816, L484_008100, L484_025429, L484_014487, L484_005098, L484_006079, L484_001167, L484_017189, L484_015364, L484_004544, L484_021389, L484_009269, L484_001647, L484_002222, L484_015485, L484_026411, L484_003720, L484_013005, L484_017016, L484_009600, L484_009729, L484_024979,
L484_012424, L484_015873, L484_007182, L484_015984, L484_009816, L484_011833, L484_019878, L484_007993, L484_016722, L484_013369, L484_024245, L484_007018, L484_019446, L484_005116, L484_026240, L484_002441, L484_025367, L484_023416, L484_008508, L484_014405, L484_025703, L484_014842, L484_027784, L484_003327, L484_012239,
L484_027359, L484_010139, L484_021474, L484_016522, L484_005221, L484_011375, L484_014205, L484_016834, L484_020678, L484_004309, L484_013949, L484_005965, L484_010347, L484_002498, L484_008408, L484_009305, L484_006717, L484_001659, L484_026403, L484_015178, L484_025200, L484_006389, L484_002544, L484_008204, L484_026176,
L484_001885, L484_022889, L484_027081, L484_005944, L484_005011, L484_007756, L484_014541, L484_015046, L484_008845, L484_012021, L484_009266, L484_016433, L484_023950, L484_013076, L484_004354, L484_002460, L484_002348, L484_012583, L484_015308, L484_020280, L484_006651, L484_021779, L484_009734, L484_020148, L484_024366,
L484_019772, L484_023583, L484_003252, L484_012538, L484_003036, L484_019745, L484_023640, L484_005557, L484_005647, L484_005704, L484_021852, L484_015928, L484_003038, L484_014071, L484_016762, L484_023526, L484_000687, L484_024999, L484_026897, L484_006131, L484_013772, L484_004875, L484_022336, L484_008545, L484_017191,
L484_015425, L484_024621, L484_019633, L484_014537, L484_004484, L484_019652, L484_026821, L484_013854, L484_020344, L484_002052, L484_016955, L484_022926, L484_023575, L484_027170, L484_019900, L484_024782, L484_002311, L484_003448, L484_020516, L484_001566, L484_004478, L484_009080, L484_014483, L484_013291, L484_004870,
L484_020292, L484_003854, L484_019349, L484_002401, L484_027254, L484_006962, L484_008295, L484_023516, L484_007909, L484_011295, L484_004371, L484_006299, L484_019486
